Valine, leucine and isoleucine degradation in Rickettsia felis URRWXCal2 URRWXCal2 California 2
Subsystem of EMBL GEMs Rickettsia felis URRWXCal2 URRWXCal2 California 2, a genome-scale metabolic model of Rickettsia felis URRWXCal2 URRWXCal2 California 2. It holds 3 reactions and 2 genes.
The model file names no subsystems; reactions are grouped by the subsystem or pathway that their identifiers have in BiGG, VMH, KEGG or MetaCyc, so a group may be only a fragment of its pathway.

reaction | equation | compartment | EC | gene rule | PMID
2 Methylprop 2 enoyl CoA  2 Methylbut 2 enoyl CoA | H2O + Trans-2-Methylbut-2-enoyl-CoA <-> (S)-3-Hydroxy-2-methylbutyryl-CoA | cytosol | 4.2.1.17 | - | -
3 hydroxyacyl CoA dehydrogenase  2 Methylacetoacetyl CoA | Nicotinamide adenine dinucleotide + (S)-3-Hydroxy-2-methylbutyryl-CoA <-> H+ + Nicotinamide adenine dinucleotide - reduced + 2-Methyl-3-acetoacetyl-CoA | cytosol | 1.1.1.35 | WP_011271216.1 | -
2-Methylacetyl-CoA thiolase | Coenzyme A + 2-Methyl-3-acetoacetyl-CoA -> Acetyl-CoA + Propanoyl-CoA | cytosol | 2.3.1.9 | WP_011270515.1 | -